# Nitrogen metabolism - Staphylococcus chromogenes
KEGG pathway schr00910
Organism: Staphylococcus chromogenes (Prokaryotes > Bacteria > Bacilli > Staphylococcus)
Projected from a reference pathway through KEGG orthologs, so not all of it need apply to this organism.
Class: Metabolism > Energy metabolism

The biological process of the nitrogen cycle is a complex interplay among different microorganisms catalyzing different reactions, where nitrogen is found in various oxidation states ranging from +5 in nitrate to -3 in ammonia. The core nitrogen cycle involves four reduction pathways and two oxidation pathways. Nitrogen fixation is the process of reducing atmospheric molecular nitrogen to ammonia, a biologically useful reduced form incorporated into amino acids and other vital compounds. The ability of fixing atmospheric nitrogen by the nitrogenase enzyme complex is present in restricted prokaryotes (diazotrophs). The other reduction pathways are assimilatory nitrate reduction and dissimilatory nitrate reduction both for conversion to ammonia, and denitrification. Denitrification is a respiration in which nitrate or nitrite is reduced as a terminal electron acceptor under low oxygen or anoxic conditions, producing gaseous nitrogen compounds (N2, NO and N2O) to the atmosphere. The two oxidation pathways are nitrification and anaerobic ammonium oxidation (anammox). Nitrification is the oxidation of ammonia (NH3) with oxygen into nitrite followed by the oxidation of nitrite into nitrate. The first step is performed by ammonia-oxidizing microorganisms (e.g., Nitrosomonas and Nitrosococcus) and the second step by nitrite-oxidizing microorganisms (e.g., Nitrobacter). Anammox is a biochemical process of oxidizing ammonium (NH4+) into dinitrogen gas (N2) using nitrite as an electron acceptor. It occurs in the anammoxosome, a membrane bound compartment inside the cytoplasm, of anammox bacteria (e.g., Planctomycetes).

Assimilatory nitrate reduction, nitrate => ammonia (module M00531, partly present):
Step 1: Nitrate <=> Nitrite. Nitrite + Acceptor + H2O <=> Nitrate + Reduced acceptor (R00798, EC 1.7.99.-). Catalysed by nitrate reductase / nitrite oxidoreductase, alpha subunit: DWB92_02285; nitrate reductase / nitrite oxidoreductase, beta subunit: narH (DWB92_02290); nitrate reductase gamma subunit: narI (DWB92_02300).
Step 2: Nitrite => Ammonia. Ammonia + 3 NAD+ + 2 H2O <=> Nitrite + 3 NADH + 3 H+ (R00787, EC 1.7.1.4). Catalysed by nitrite reductase [NAD(P)H] small subunit: nirD (DWB92_02270); nitrite reductase [NAD(P)H] large subunit: DWB92_02265. Alternatively: Ammonia + 3 NADP+ + 2 H2O <=> Nitrite + 3 NADPH + 3 H+ (R00789, EC 1.7.1.4). Catalysed by nitrite reductase [NAD(P)H] small subunit: nirD; nitrite reductase [NAD(P)H] large subunit: DWB92_02265.

Further reactions:
* Nitrate => Nitrite. Nitrate + Hydroquinone <=> Nitrite + Quinone + H2O (R09497, EC 1.7.5.1). Catalysed by nitrate reductase / nitrite oxidoreductase, alpha subunit: DWB92_02285; nitrate reductase / nitrite oxidoreductase, beta subunit: narH; nitrate reductase gamma subunit: narI.
* Ammonia => L-Glutamine. ATP + L-Glutamate + Ammonia <=> ADP + Orthophosphate + L-Glutamine (R00253, EC 6.3.1.2). Catalysed by glutamine synthetase: glnA (DWB92_07300).
* L-Glutamate <=> Ammonia. L-Glutamate + NAD+ + H2O <=> 2-Oxoglutarate + Ammonia + NADH + H+ (R00243, EC 1.4.1.2). Catalysed by glutamate dehydrogenase: DWB92_09240.
* L-Glutamate <=> Ammonia. L-Glutamate + NADP+ + H2O <=> 2-Oxoglutarate + Ammonia + NADPH + H+ (R00248, EC 1.4.1.13). Catalysed by glutamate synthase (NADPH) large chain: DWB92_11555; glutamate synthase (NADPH) small chain: DWB92_11550.
* L-Glutamine => L-Glutamate. 2 L-Glutamate + NADP+ <=> L-Glutamine + 2-Oxoglutarate + NADPH + H+ (R00114, EC 1.4.1.13). Catalysed by glutamate synthase (NADPH) large chain: DWB92_11555; glutamate synthase (NADPH) small chain: DWB92_11550.
* CO2 => HCO3-. HCO3- + H+ <=> CO2 + H2O (R10092, EC 4.2.1.1). Catalysed by carbonic anhydrase: DWB92_04325.
* Formamide => Ammonia + Formate. Formamide + H2O <=> Formate + Ammonia (R00524, EC 3.5.1.49). Catalysed by formamidase: DWB92_09265.
